UDP-N-acetyl-alpha-D-glucosamine biosynthesis in Salinimonas sediminis

Class: Nucleotide-sugar biosynthesis. Proteins placed by automatic annotation (unreviewed entries).

Sub-pathway: UDP-N-acetyl-alpha-D-glucosamine from N-acetyl-alpha-D-glucosamine 1-phosphate
Step 1 of 1: UDP-N-acetylglucosamine diphosphorylase (EC 2.7.7.23); glucosamine-1-phosphate N-acetyltransferase (EC 2.3.1.157). Genes: glmU (D0Y50_01000, A0A346NHR2)
  N-acetyl-alpha-D-glucosamine 1-phosphate + UTP + H(+) = UDP-N-acetyl-alpha-D-glucosamine + diphosphate [RHEA:13509]
  alpha-D-glucosamine 1-phosphate + acetyl-CoA = N-acetyl-alpha-D-glucosamine 1-phosphate + CoA + H(+) [RHEA:13725]
